AGORA2 Eubacterium brachy ATCC 33089: Glycine, serine, alanine, and threonine metabolism
Organism: Eubacterium brachy ATCC 33089
11 reactions and 14 genes.

reaction | equation | compartment | EC | gene rule | PMID
ASPKi: aspartate kinase, irreversible | L-aspartate + ATP → 4-Phospho-L-aspartate + ADP | cytosol | - | g.209880.CDS.1111 | -
ASAD: aspartate-semialdehyde dehydrogenase | L-Aspartate 4-semialdehyde + NADP+ + phosphate ⇌ 4-Phospho-L-aspartate + H+ + NADPH | cytosol | 1.2.1.11 | g.209880.CDS.774 or g.209880.CDS.774 | -
CHOLD: choline dehydrogenase | Choline + NAD+ → betaine aldehyde + H+ + NADH | cytosol | 1.1.1.-, 1.1.1.1 | g.209880.CDS.1248 or g.209880.CDS.934 | -
GCCb: glycine cleavage complex | S-Aminomethyldihydrolipoylprotein + 5,6,7,8-Tetrahydrofolate → Dihydrolipolprotein + 5,10-Methylenetetrahydrofolate + Ammonium | cytosol | 2.1.2.10 | g.209880.CDS.924 | -
GCCc: glycine-cleavage complex | Dihydrolipolprotein + NAD+ → H+ + Lipoylprotein + NADH | cytosol | 1.8.1.4 | g.209880.CDS.962 | -
GHMT2r: Glycine Hydroxymethyltransferase, Reversible | L-serine + 5,6,7,8-Tetrahydrofolate ⇌ Glycine + H2O + 5,10-Methylenetetrahydrofolate | cytosol | 2.1.2.1 | g.209880.CDS.101 | -
HSDx: homoserine dehydrogenase (NADH) | L-homoserine + NAD+ ⇌ L-Aspartate 4-semialdehyde + H+ + NADH | cytosol | 1.1.1.3 | g.209880.CDS.1233 or g.209880.CDS.1233 | -
HSDy: homoserine dehydrogenase (NADPH) | L-homoserine + NADP+ ⇌ L-Aspartate 4-semialdehyde + H+ + NADPH | cytosol | 1.1.1.3 | g.209880.CDS.1233 or g.209880.CDS.1233 | -
PGCDr: 3-Phospho-D-glycerateNAD+ 2-oxidoreductase | 3-Phospho-D-glycerate + NAD+ ⇌ 3-phosphonatooxypyruvate(3-) + H+ + NADH | cytosol | 1.1.1.95 | g.209880.CDS.141 or g.209880.CDS.1254 or g.209880.CDS.1283 or g.209880.CDS.340 | -
PSERT: Phosphoserine Transaminase | 3-phosphonatooxypyruvate(3-) + L-glutamate → 2-Oxoglutarate + O-Phospho-L-serine | cytosol | 2.6.1.52 | g.209880.CDS.1196 | -
THRS: Threonine Synthase | H2O + O-phosphonato-L-homoserine(2-) → phosphate + L-threonine | cytosol | 4.2.3.1 | g.209880.CDS.478 | -

Genes: g.209880.CDS.774, g.209880.CDS.1111, g.209880.CDS.1248, g.209880.CDS.934, g.209880.CDS.924, g.209880.CDS.962, g.209880.CDS.101, g.209880.CDS.1233, g.209880.CDS.141, g.209880.CDS.1254, g.209880.CDS.1283, g.209880.CDS.340, g.209880.CDS.1196, g.209880.CDS.478